Organism: Cellulomonas biazotea. Proteins placed by automatic annotation (unreviewed entries).

Other members. Genes: pafA (CBZ_06320, A0A402DN87)

Pathway: protein pupylation (protein modification) in Cellulomonas biazotea.
